Nitrate reduction (assimilation) in Mucilaginibacter pineti

Class: Nitrogen metabolism. Proteins placed by automatic annotation (unreviewed entries).

Other members. Genes: SAMN05216464_105291 (A0A1G7C705)
